Organism: Cardamine hirsuta
Source: MapMan bin assignment (PLAZA 5.0)

Genes assigned to this bin (1):
- CARHR267580

MapMan bin: Photosynthesis > photophosphorylation > cytochrome b6/f complex > assembly > CCS cytochrome f/c6 maturation system (system II) > assembly factor (Ccs5/CcdA)
Identifier: 1.1.2.9.2.3
Parent bin: Photosynthesis > photophosphorylation > cytochrome b6/f complex > assembly > CCS cytochrome f/c6 maturation system (system II)
